Organism: Mus musculus (translated from human by orthology)

Regulation collected from pathway and interaction resources:
- E2f4 (Transcription factor E2F4) regulates transcription of [this gene product] [HTRIdb; PMID 17531812]

Target: Prss45
Identifier: Q8K4I7
Protein name: Inactive serine protease 45